Phosphatidylglycerol biosynthesis in Pygocentrus nattereri

Class: Phospholipid metabolism. Proteins placed by automatic annotation (unreviewed entries).

Sub-pathway: phosphatidylglycerol from CDP-diacylglycerol
Step 1 of 2: CDP-diacylglycerol--glycerol-3-phosphate 1-phosphatidyltransferase (EC 2.7.8.5). Genes: PGS1 (A0A3B4D9I6)
  a CDP-1,2-diacyl-sn-glycerol + sn-glycerol 3-phosphate = a 1,2-diacyl-sn-glycero-3-phospho-(1'-sn-glycero-3'-phosphate) + CMP + H(+) [RHEA:12593]
